Organism: Pogona vitticeps. Proteins placed by automatic annotation (unreviewed entries).

Member: glycine hydroxymethyltransferase (EC 2.1.2.1). Genes: SHMT2 (A0A6J0SGZ6), SHMT1 (A0A6J0VBR0)
  (6R)-5,10-methylene-5,6,7,8-tetrahydrofolate + glycine + H2O = (6S)-5,6,7,8-tetrahydrofolate + L-serine [RHEA:15481]

Pathway: tetrahydrofolate interconversion (one-carbon metabolism) in Pogona vitticeps.
